MapMan bin: Cell wall organisation > sporopollenin > biosynthesis > medium-chain fatty acid hydroxylase (DEX2)
Species: Eucalyptus grandis
Database: MapMan bin assignment (PLAZA 5.0)
Identifier: 21.8.1.7
Parent bin: Cell wall organisation > sporopollenin > biosynthesis

Genes assigned to this bin (1):
- LOC104443225 (cytochrome P450 703A2)
